L-histidine biosynthesis in Paracidovorax avenae ATCC 19860

Class: Amino-acid biosynthesis. Proteins placed by automatic annotation (unreviewed entries).

Sub-pathway: L-histidine from 5-phospho-alpha-D-ribose 1-diphosphate
Step 1 of 9: ATP phosphoribosyltransferase (EC 2.4.2.17). Genes: hisG (Acav_0995, F0QB55)
  1-(5-phospho-beta-D-ribosyl)-ATP + diphosphate = 5-phospho-alpha-D-ribose 1-diphosphate + ATP [RHEA:18473]
Step 2 of 9: phosphoribosyl-ATP diphosphatase (EC 3.6.1.31). Genes: hisE (Acav_1020, F0QB80)
  1-(5-phospho-beta-D-ribosyl)-ATP + H2O = 1-(5-phospho-beta-D-ribosyl)-5'-AMP + diphosphate + H(+) [RHEA:22828]
Step 3 of 9: phosphoribosyl-AMP cyclohydrolase (EC 3.5.4.19); phosphoribosyl-ATP diphosphatase (EC 3.6.1.31). Genes: hisI (Acav_1019, F0QB79)
  1-(5-phospho-beta-D-ribosyl)-5'-AMP + H2O = 1-(5-phospho-beta-D-ribosyl)-5-[(5-phospho-beta-D-ribosylamino)methylideneamino]imidazole-4-carboxamide [RHEA:20049]
  1-(5-phospho-beta-D-ribosyl)-ATP + H2O = 1-(5-phospho-beta-D-ribosyl)-5'-AMP + diphosphate + H(+) [RHEA:22828]
Step 4 of 9: 1-(5-phosphoribosyl)-5-[(5-phosphoribosylamino)methylideneamino]imidazole-4-carboxamide isomerase (EC 5.3.1.16). Genes: hisA (Acav_1005, F0QB65)
  1-(5-phospho-beta-D-ribosyl)-5-[(5-phospho-beta-D-ribosylamino)methylideneamino]imidazole-4-carboxamide = 5-[(5-phospho-1-deoxy-D-ribulos-1-ylimino)methylamino]-1-(5-phospho-beta-D-ribosyl)imidazole-4-carboxamide [RHEA:15469]
Step 5 of 9: imidazole glycerol-phosphate synthase (EC 4.3.2.10). Genes: hisF (Acav_1018, F0QB78)
  5-[(5-phospho-1-deoxy-D-ribulos-1-ylimino)methylamino]-1-(5-phospho-beta-D-ribosyl)imidazole-4-carboxamide + L-glutamine = D-erythro-1-(imidazol-4-yl)glycerol 3-phosphate + 5-amino-1-(5-phospho-beta-D-ribosyl)imidazole-4-carboxamide + L-glutamate + H(+) [RHEA:24793]
Step 5 of 9: imidazole glycerol-phosphate synthase (EC 4.3.2.10); glutaminase (EC 3.5.1.2). Genes: hisH (Acav_1004, F0QB64)
  5-[(5-phospho-1-deoxy-D-ribulos-1-ylimino)methylamino]-1-(5-phospho-beta-D-ribosyl)imidazole-4-carboxamide + L-glutamine = D-erythro-1-(imidazol-4-yl)glycerol 3-phosphate + 5-amino-1-(5-phospho-beta-D-ribosyl)imidazole-4-carboxamide + L-glutamate + H(+) [RHEA:24793]
  L-glutamine + H2O = L-glutamate + NH4(+) [RHEA:15889]
Step 6 of 9: imidazoleglycerol-phosphate dehydratase (EC 4.2.1.19). Genes: hisB (Acav_1003, F0QB63)
  D-erythro-1-(imidazol-4-yl)glycerol 3-phosphate = 3-(imidazol-4-yl)-2-oxopropyl phosphate + H2O [RHEA:11040]
Step 7 of 9: histidinol-phosphate transaminase (EC 2.6.1.9). Genes: hisC (Acav_1002, F0QB62)
  L-histidinol phosphate + 2-oxoglutarate = 3-(imidazol-4-yl)-2-oxopropyl phosphate + L-glutamate [RHEA:23744]
Step 9 of 9: histidinol dehydrogenase (EC 1.1.1.23). Genes: hisD (Acav_0997, F0QB57)
  L-histidinol + 2 NAD(+) + H2O = L-histidine + 2 NADH + 3 H(+) [RHEA:20641]

Not placed at a step:
Other members. Genes: hisZ (Acav_1472, F0Q2Z2)
